Organism: Pongo abelii. Proteins placed by automatic annotation (unreviewed entries).

Sub-pathway: phosphatidylcholine from phosphocholine
Step 1 of 2: choline-phosphate cytidylyltransferase (EC 2.7.7.15). Genes: PCYT1B (H2PV57), PCYT1A (A0A2J8RGB7)
  phosphocholine + CTP + H(+) = CDP-choline + diphosphate [RHEA:18997]

Not placed at a step:
Member: phosphatidylethanolamine N-methyltransferase (EC 2.1.1.17); phosphatidyl-N-methylethanolamine N-methyltransferase (EC 2.1.1.71). Genes: PEMT (A0A2J8RID5)
  a 1,2-diacyl-sn-glycero-3-phosphoethanolamine + S-adenosyl-L-methionine = a 1,2-diacyl-sn-glycero-3-phospho-N-methylethanolamine + S-adenosyl-L-homocysteine + H(+) [RHEA:11164]
  a 1,2-diacyl-sn-glycero-3-phospho-N-methylethanolamine + S-adenosyl-L-methionine = a 1,2-diacyl-sn-glycero-3-phospho-N,N-dimethylethanolamine + S-adenosyl-L-homocysteine + H(+) [RHEA:32735]
  a 1,2-diacyl-sn-glycero-3-phospho-N,N-dimethylethanolamine + S-adenosyl-L-methionine = a 1,2-diacyl-sn-glycero-3-phosphocholine + S-adenosyl-L-homocysteine + H(+) [RHEA:32739]
  1,2-di-(9Z-octadecenoyl)-sn-glycero-3-phospho-N,N-dimethylethanolamine + S-adenosyl-L-methionine = 1,2-di-(9Z-octadecenoyl)-sn-glycero-3-phosphocholine + S-adenosyl-L-homocysteine + H(+) [RHEA:70623]
  1,2-di-(9Z,12Z,15Z-octadecatrienoyl)-sn-glycero-3-phosphoethanolamine + S-adenosyl-L-methionine = 1,2-di-(9Z,12Z,15Z-octadecatrienoyl)-sn-glycero-3-phospho-N-methylethanolamine + S-adenosyl-L-homocysteine + H(+) [RHEA:70751]
  1-hexadecanoyl-2-(4Z,7Z,10Z,13Z,16Z,19Z-docosahexaenoyl)-sn-glycero-3-phospho-N,N-dimethylethanolamine + S-adenosyl-L-methionine = 1-hexadecanoyl-2-(4Z,7Z,10Z,13Z,16Z,19Z-docosahexaenoyl)-sn-glycero-3-phosphocholine + S-adenosyl-L-homocysteine + H(+) [RHEA:70771]
  1,2-di-(9Z,12Z-octadecadienoyl)-sn-glycero-3-phospho-N,N-dimethylethanolamine + S-adenosyl-L-methionine = 1,2-di-(9Z,12Z-octadecadienoyl)-sn-glycero-3-phosphocholine + S-adenosyl-L-homocysteine + H(+) [RHEA:70747]
  1,2-di-(9Z,12Z,15Z-octadecatrienoyl)-sn-glycero-3-phospho-N-methylethanolamine + S-adenosyl-L-methionine = 1,2-di-(9Z,12Z,15Z-octadecatrienoyl)-sn-glycero-3-phospho-N,N-dimethylethanolamine + S-adenosyl-L-homocysteine + H(+) [RHEA:70755]
  1,2-di-(9Z-octadecenoyl)-sn-glycero-3-phospho-N-methylethanolamine + S-adenosyl-L-methionine = 1,2-di-(9Z-octadecenoyl)-sn-glycero-3-phospho-N,N-dimethylethanolamine + S-adenosyl-L-homocysteine + H(+) [RHEA:46112]
  1,2-di-(9Z,12Z-octadecadienoyl)-sn-glycero-3-phosphoethanolamine + S-adenosyl-L-methionine = 1,2-di-(9Z,12Z-octadecadienoyl)-sn-glycero-3-phospho-N-methylethanolamine + S-adenosyl-L-homocysteine + H(+) [RHEA:70739]
  1-hexadecanoyl-2-(4Z,7Z,10Z,13Z,16Z,19Z-docosahexaenoyl)-sn-glycero-3-phosphoethanolamine + S-adenosyl-L-methionine = 1-hexadecanoyl-2-(4Z,7Z,10Z,13Z,16Z,19Z-docosahexaenoyl)-sn-glycero-3-phospho-N-methylethanolamine + S-adenosyl-L-homocysteine + H(+) [RHEA:70763]
  1,2-di-(9Z,12Z-octadecadienoyl)-sn-glycero-3-phospho-N-methylethanolamine + S-adenosyl-L-methionine = 1,2-di-(9Z,12Z-octadecadienoyl)-sn-glycero-3-phospho-N,N-dimethylethanolamine + S-adenosyl-L-homocysteine + H(+) [RHEA:70743]
  1,2-di-(9Z,12Z,15Z-octadecatrienoyl)-sn-glycero-3-phospho-N,N-dimethylethanolamine + S-adenosyl-L-methionine = 1,2-di-(9Z,12Z,15Z-octadecatrienoyl)-sn-glycero-3-phosphocholine + S-adenosyl-L-homocysteine + H(+) [RHEA:70759]
  1-hexadecanoyl-2-(4Z,7Z,10Z,13Z,16Z,19Z-docosahexaenoyl)-sn-glycero-3-phospho-N-methylethanolamine + S-adenosyl-L-methionine = 1-hexadecanoyl-2-(4Z,7Z,10Z,13Z,16Z,19Z-docosahexaenoyl)-sn-glycero-3-phospho-N,N-dimethylethanolamine + S-adenosyl-L-homocysteine + H(+) [RHEA:70767]
  1,2-di-(9Z-octadecenoyl)-sn-glycero-3-phosphoethanolamine + S-adenosyl-L-methionine = 1,2-di-(9Z-octadecenoyl)-sn-glycero-3-phospho-N-methylethanolamine + S-adenosyl-L-homocysteine + H(+) [RHEA:70619]
Member: phosphatidylethanolamine N-methyltransferase (EC 2.1.1.17); phosphatidyl-N-methylethanolamine N-methyltransferase (EC 2.1.1.71). Genes: PEMT (H2NSW7)
  a 1,2-diacyl-sn-glycero-3-phosphoethanolamine + S-adenosyl-L-methionine = a 1,2-diacyl-sn-glycero-3-phospho-N-methylethanolamine + S-adenosyl-L-homocysteine + H(+) [RHEA:11164]
  a 1,2-diacyl-sn-glycero-3-phospho-N-methylethanolamine + S-adenosyl-L-methionine = a 1,2-diacyl-sn-glycero-3-phospho-N,N-dimethylethanolamine + S-adenosyl-L-homocysteine + H(+) [RHEA:32735]
  a 1,2-diacyl-sn-glycero-3-phospho-N,N-dimethylethanolamine + S-adenosyl-L-methionine = a 1,2-diacyl-sn-glycero-3-phosphocholine + S-adenosyl-L-homocysteine + H(+) [RHEA:32739]
  1-hexadecanoyl-2-(4Z,7Z,10Z,13Z,16Z,19Z-docosahexaenoyl)-sn-glycero-3-phospho-N,N-dimethylethanolamine + S-adenosyl-L-methionine = 1-hexadecanoyl-2-(4Z,7Z,10Z,13Z,16Z,19Z-docosahexaenoyl)-sn-glycero-3-phosphocholine + S-adenosyl-L-homocysteine + H(+) [RHEA:70771]
  1,2-di-(9Z-octadecenoyl)-sn-glycero-3-phospho-N,N-dimethylethanolamine + S-adenosyl-L-methionine = 1,2-di-(9Z-octadecenoyl)-sn-glycero-3-phosphocholine + S-adenosyl-L-homocysteine + H(+) [RHEA:70623]
  1-hexadecanoyl-2-(4Z,7Z,10Z,13Z,16Z,19Z-docosahexaenoyl)-sn-glycero-3-phosphoethanolamine + S-adenosyl-L-methionine = 1-hexadecanoyl-2-(4Z,7Z,10Z,13Z,16Z,19Z-docosahexaenoyl)-sn-glycero-3-phospho-N-methylethanolamine + S-adenosyl-L-homocysteine + H(+) [RHEA:70763]
  1,2-di-(9Z,12Z,15Z-octadecatrienoyl)-sn-glycero-3-phosphoethanolamine + S-adenosyl-L-methionine = 1,2-di-(9Z,12Z,15Z-octadecatrienoyl)-sn-glycero-3-phospho-N-methylethanolamine + S-adenosyl-L-homocysteine + H(+) [RHEA:70751]
  1,2-di-(9Z,12Z,15Z-octadecatrienoyl)-sn-glycero-3-phospho-N-methylethanolamine + S-adenosyl-L-methionine = 1,2-di-(9Z,12Z,15Z-octadecatrienoyl)-sn-glycero-3-phospho-N,N-dimethylethanolamine + S-adenosyl-L-homocysteine + H(+) [RHEA:70755]
  1,2-di-(9Z-octadecenoyl)-sn-glycero-3-phosphoethanolamine + S-adenosyl-L-methionine = 1,2-di-(9Z-octadecenoyl)-sn-glycero-3-phospho-N-methylethanolamine + S-adenosyl-L-homocysteine + H(+) [RHEA:70619]
  1-hexadecanoyl-2-(4Z,7Z,10Z,13Z,16Z,19Z-docosahexaenoyl)-sn-glycero-3-phospho-N-methylethanolamine + S-adenosyl-L-methionine = 1-hexadecanoyl-2-(4Z,7Z,10Z,13Z,16Z,19Z-docosahexaenoyl)-sn-glycero-3-phospho-N,N-dimethylethanolamine + S-adenosyl-L-homocysteine + H(+) [RHEA:70767]
  1,2-di-(9Z,12Z-octadecadienoyl)-sn-glycero-3-phospho-N,N-dimethylethanolamine + S-adenosyl-L-methionine = 1,2-di-(9Z,12Z-octadecadienoyl)-sn-glycero-3-phosphocholine + S-adenosyl-L-homocysteine + H(+) [RHEA:70747]
  1,2-di-(9Z,12Z-octadecadienoyl)-sn-glycero-3-phospho-N-methylethanolamine + S-adenosyl-L-methionine = 1,2-di-(9Z,12Z-octadecadienoyl)-sn-glycero-3-phospho-N,N-dimethylethanolamine + S-adenosyl-L-homocysteine + H(+) [RHEA:70743]
  1,2-di-(9Z,12Z,15Z-octadecatrienoyl)-sn-glycero-3-phospho-N,N-dimethylethanolamine + S-adenosyl-L-methionine = 1,2-di-(9Z,12Z,15Z-octadecatrienoyl)-sn-glycero-3-phosphocholine + S-adenosyl-L-homocysteine + H(+) [RHEA:70759]
  1,2-di-(9Z,12Z-octadecadienoyl)-sn-glycero-3-phosphoethanolamine + S-adenosyl-L-methionine = 1,2-di-(9Z,12Z-octadecadienoyl)-sn-glycero-3-phospho-N-methylethanolamine + S-adenosyl-L-homocysteine + H(+) [RHEA:70739]
  1,2-di-(9Z-octadecenoyl)-sn-glycero-3-phospho-N-methylethanolamine + S-adenosyl-L-methionine = 1,2-di-(9Z-octadecenoyl)-sn-glycero-3-phospho-N,N-dimethylethanolamine + S-adenosyl-L-homocysteine + H(+) [RHEA:46112]

Pathway: phosphatidylcholine biosynthesis (phospholipid metabolism) in Pongo abelii.
